Tetrapisispora_blattae (Yeast-Species-GEMs, models): Tyrosine metabolism
Organism: Henningerozyma blattae
29 reactions and 14 genes.

- acetaldehyde + H+ + NADH -> ethanol + NAD in the mitochondrion. mitochondrial alcohol dehydrogenase (EC 1.1.1.1), encoded by ADH3 [I2H4U6_TETBL]. KEGG R00754; MetaNetX MNXR95725.
- 2-methylbutanal + H+ + NADH -> 2-methylbutanol + NAD in the cytoplasm. aldehyde dehydrogenase (2-methylbutanol, NAD) (EC 1.1.1.-, 1.1.1.1, 1.1.1.284), encoded by ADH5 [YBR145W] or SFA1 [I2H3Z8_TETBL] or ADH1 [YOL086C]. MetaNetX MNXR95716.
- 2-methylbutanal + H+ + NADH -> 2-methylbutanol + NAD in the mitochondrion. aldehyde dehydrogenase (2-methylbutanol, NAD) (EC 1.1.1.1), encoded by ADH3 [I2H4U6_TETBL]. MetaNetX MNXR95716.
- H+ + NADH + phenylacetaldehyde -> 2-phenylethanol + NAD in the cytoplasm. aldehyde dehydrogenase (2-phenylethanol, NAD) (EC 1.1.1.-, 1.1.1.1, 1.1.1.284), encoded by ADH5 [YBR145W] or SFA1 [I2H3Z8_TETBL] or ADH1 [YOL086C]. KEGG R02611; MetaNetX MNXR95722.
- H+ + NADH + phenylacetaldehyde -> 2-phenylethanol + NAD in the mitochondrion. aldehyde dehydrogenase (2-phenylethanol, NAD) (EC 1.1.1.1), encoded by ADH3 [I2H4U6_TETBL]. KEGG R02611; MetaNetX MNXR95722.
- 3-aminopropanal + H2O + NAD -> beta-alanine + 2 H+ + NADH in the cytoplasm. aldehyde dehydrogenase (3-aminopropanal, NAD) (EC 1.2.1.3), encoded by HFD1 [I2H8M2_TETBL] or ALD2 [YMR170C]. MetaNetX MNXR95748.
- 3-methylbutanal + H+ + NADH -> isoamylol + NAD in the cytoplasm. aldehyde dehydrogenase (isoamyl alcohol, NAD) (EC 1.1.1.-, 1.1.1.1, 1.1.1.284), encoded by ADH5 [YBR145W] or SFA1 [I2H3Z8_TETBL] or ADH1 [YOL086C]. KEGG R05685; MetaNetX MNXR95720.
- 3-methylbutanal + H+ + NADH -> isoamylol + NAD in the mitochondrion. aldehyde dehydrogenase (isoamyl alcohol, NAD) (EC 1.1.1.1), encoded by ADH3 [I2H4U6_TETBL]. KEGG R05685; MetaNetX MNXR95720.
- H+ + isobutyraldehyde + NADH -> isobutanol + NAD in the cytoplasm. aldehyde dehydrogenase (isobutyl alcohol, NAD) (EC 1.1.1.-, 1.1.1.1, 1.1.1.284), encoded by ADH5 [YBR145W] or SFA1 [I2H3Z8_TETBL] or ADH1 [YOL086C]. MetaNetX MNXR95718.
- H+ + isobutyraldehyde + NADH -> isobutanol + NAD in the mitochondrion. aldehyde dehydrogenase (isobutyl alcohol, NAD) (EC 1.1.1.1), encoded by ADH3 [I2H4U6_TETBL]. MetaNetX MNXR95718.
- H2O + NAD + phenylacetaldehyde -> 2 H+ + NADH + phenylacetic acid in the cytoplasm. aldehyde dehydrogenase (phenylacetaldehyde, NAD) (EC 1.2.1.3), encoded by ALD2 [YMR170C]. KEGG R02536; MetaNetX MNXR95743.
- H+ + indol-3-ylacetaldehyde + NADH -> NAD + tryptophol in the cytoplasm. aldehyde dehydrogenase (tryptophol, NAD) (EC 1.1.1.-, 1.1.1.1, 1.1.1.284), encoded by ADH5 [YBR145W] or SFA1 [I2H3Z8_TETBL] or ADH1 [YOL086C]. KEGG R02679; MetaNetX MNXR95724.
- H+ + indol-3-ylacetaldehyde + NADH -> NAD + tryptophol in the mitochondrion. aldehyde dehydrogenase (tryptophol, NAD) (EC 1.1.1.1), encoded by ADH3 [I2H4U6_TETBL]. KEGG R02679; MetaNetX MNXR95724.
- formaldehyde + glutathione + NAD -> H+ + NADH + S-formylglutathione in the cytoplasm. formaldehyde dehydrogenase (EC 1.1.1.-, 1.1.1.1, 1.1.1.284), encoded by SFA1 [I2H3Z8_TETBL]. MetaNetX MNXR99236.
- H2O + NADP(+) + succinic semialdehyde -> 2 H+ + NADPH + succinate in the cytoplasm. succinate-semialdehyde dehydrogenase (NADP) (EC 1.2.1.16), encoded by UGA2 [I2H5F0_TETBL]. KEGG R00714; MetaNetX MNXR104541.
- 2-oxoadipic acid + L-glutamate <-> 2-oxoglutarate + L-2-aminoadipate in the cytoplasm. 2-aminoadipate transaminase (EC 2.6.1.39, 2.6.1.57, 2.6.1.7), encoded by YER152C [I2GZS2_TETBL]. KEGG R01939; MetaNetX MNXR95160.
- 2-oxoglutarate + L-aspartate <-> L-glutamate + oxaloacetate in the cytoplasm. aspartate transaminase (EC 2.6.1.1), encoded by AAT2 [I2H048_TETBL] or AAT1 [I2H8S6_TETBL]. KEGG R00355; MetaNetX MNXR96079.
- 2-oxoglutarate + erythro-4-hydroxy-L-glutamic acid -> 4-hydroxy-2-oxoglutarate + L-glutamate in the cytoplasm. L-erythro-4-hydroxyglutamate:2-oxoglutarate aminotransferase (EC 2.6.1.1), encoded by AAT2 [I2H048_TETBL]. MetaNetX MNXR97908.
- ethanol + NAD -> acetaldehyde + H+ + NADH in the cytoplasm. alcohol dehydrogenase (ethanol to acetaldehyde) (EC 1.1.1.1), encoded by ADH2 [YMR303C]. KEGG R00754; MetaNetX MNXR95725.
- acetaldehyde + H+ + NADH -> ethanol + NAD in the cytoplasm. alcohol dehydrogenase, (acetaldehyde to ethanol) (EC 1.1.1.1), encoded by ADH5 [YBR145W] or ADH1 [YOL086C]. KEGG R00754; MetaNetX MNXR95725.
- acetaldehyde + H2O + NAD -> acetate + H+ + NADH in the cytoplasm. acetaldehyde dehydrogenase (EC 1.2.1.3), encoded by HFD1 [I2H8M2_TETBL] or ALD2 [YMR170C] or ALD5 [I2H5S2_TETBL] or ALD4 [YOR374W]. KEGG R00711; MetaNetX MNXR95750.
- L-glutamate + oxaloacetate -> 2-oxoglutarate + L-aspartate in the mitochondrion. aspartate transaminase (EC 2.6.1.1), encoded by AAT1 [I2H8S6_TETBL]. KEGG R00355; MetaNetX MNXR96079.
- 2-oxoglutarate + erythro-4-hydroxy-L-glutamic acid -> 4-hydroxy-2-oxoglutarate + L-glutamate in the mitochondrion. L-erythro-4-hydroxyglutamate:2-oxoglutarate aminotransferase (EC 2.6.1.1), encoded by AAT1 [I2H8S6_TETBL]. MetaNetX MNXR97908.
- 2-oxoglutarate + L-aspartate <-> L-glutamate + oxaloacetate in the peroxisome. aspartate transaminase (EC 2.6.1.1), encoded by AAT2 [I2H048_TETBL]. KEGG R00355; MetaNetX MNXR96079.
- 3-(4-hydroxyphenyl)pyruvate + L-glutamate -> 2-oxoglutarate + L-tyrosine in the peroxisome. tyrosine transaminase (EC 2.6.1.1), encoded by AAT2 [I2H048_TETBL]. KEGG R00734; MetaNetX MNXR105000.
- 2-oxoglutarate + erythro-4-hydroxy-L-glutamic acid -> 4-hydroxy-2-oxoglutarate + L-glutamate in the peroxisome. L-erythro-4-hydroxyglutamate:2-oxoglutarate aminotransferase (EC 2.6.1.1), encoded by AAT2 [I2H048_TETBL]. MetaNetX MNXR97908.
- L-phenylalanine + pyruvate <-> keto-phenylpyruvate + L-alanine in the cytoplasm. phenylalanine transaminase (EC 2.6.1.57, 2.6.1.7), encoded by ARO9 [I2GXU0_TETBL]. KEGG R00694; MetaNetX MNXR102631.
- keto-phenylpyruvate + L-tryptophan -> indole-3-pyruvate + L-phenylalanine in the cytoplasm. tryptophan transaminase (EC 2.6.1.57, 2.6.1.7), encoded by ARO9 [I2GXU0_TETBL]. KEGG R00684; MetaNetX MNXR104947.
- 3-(4-hydroxyphenyl)pyruvate + L-alanine <-> L-tyrosine + pyruvate in the cytoplasm. tyrosine transaminase (EC 2.6.1.57, 2.6.1.7), encoded by ARO9 [I2GXU0_TETBL]. KEGG R00734; MetaNetX MNXR105000.